Galactose metabolism in Wickerhamiella sorbophila

Class: Carbohydrate metabolism. Proteins placed by automatic annotation (unreviewed entries).

Member: galactokinase (EC 2.7.1.6). Genes: B9G98_04184 (A0A2T0FNK4)
  alpha-D-galactose + ATP = alpha-D-galactose 1-phosphate + ADP + H(+) [RHEA:13553]
Member: UDP-glucose--hexose-1-phosphate uridylyltransferase (EC 2.7.7.12). Genes: B9G98_03940 (A0A2T0FMW6)
  alpha-D-galactose 1-phosphate + UDP-alpha-D-glucose = alpha-D-glucose 1-phosphate + UDP-alpha-D-galactose [RHEA:13989]
Member: UDP-glucose 4-epimerase (EC 5.1.3.2). Genes: B9G98_04466 (A0A2T0FPC9)
  UDP-alpha-D-glucose = UDP-alpha-D-galactose [RHEA:22168]
